Solute transport > carrier-mediated transport > CPA superfamily > CPA-1 family > proton:cation antiporter (NHX)
Solanum lycopersicum, MapMan bin assignment (MapMan store resource 539)

Identifier: 24.2.8.1.1
Parent bin: Solute transport > carrier-mediated transport > CPA superfamily > CPA-1 family

Genes assigned to this bin (5):
LOC104649491, NHX1, NHX2, nhx3, nhx4
